Organism: Oleiagrimonas soli. Proteins placed by automatic annotation (unreviewed entries).

Sub-pathway: 7,8-dihydroneopterin triphosphate from GTP
Step 1 of 1: GTP cyclohydrolase I (EC 3.5.4.16). Genes: folE (LF63_0113970, A0A099CSM1), folE2 (LF63_0106290, A0A099CWI0)
  GTP + H2O = 7,8-dihydroneopterin 3'-triphosphate + formate + H(+) [RHEA:17473]

Pathway: 7,8-dihydroneopterin triphosphate biosynthesis (cofactor biosynthesis) in Oleiagrimonas soli.
